A KEGG organism pathway
Organism: Kushneria phosphatilytica (Prokaryotes > Bacteria > other Gammaproteobacteria > Kushneria)
Derived from the reference map by orthology, which does not show that the pathway is active here.

## Genes
* htpG (FY550_06355): molecular chaperone HtpG [K04079]
* FY550_05485: tRNA-Ile [K14230]
* FY550_10330: tRNA-Met [K14230]
* FY550_13520: tRNA-Met [K14230]
* FY550_14295: tRNA-Met [K14230]
* dnaK (FY550_14390): molecular chaperone DnaK [K04043]
* groL (FY550_09770): chaperonin GroEL [K04077; EC 5.6.1.7]
* FY550_12755: gamma-glutamylcyclotransferase [K07232; EC 4.3.2.7]
* FY550_16160: gamma-glutamylcyclotransferase [K07232; EC 4.3.2.7]

This pathway is Integrated stress response (ISR) signaling pathway - Kushneria phosphatilytica.
KEGG pathway kuy04156
Class: Cellular Processes > Cell growth and death
